Guanine degradation in endosymbiont of Tevnia jerichonana (vent Tica)

Class: Purine metabolism. Proteins placed by automatic annotation (unreviewed entries).

Sub-pathway: xanthine from guanine
Step 1 of 1: guanine deaminase (EC 3.5.4.3). Genes: guaD (TevJSym_bh00020, G2FIW2)
  guanine + H2O + H(+) = xanthine + NH4(+) [RHEA:14665]
